Peptide metabolism in Ochrobactrum anthropi CTS 325
Subsystem of AGORA2 Ochrobactrum anthropi CTS 325, a genome-scale metabolic model of Ochrobactrum anthropi CTS 325, version 2.01. It holds 18 reactions and 6 genes.
Reactions are grouped by the subsystem they have in other AGORA2 strains.

reaction | equation | compartment | EC | gene rule | PMID
ALAASP1c: Hydrolysis of L-alanyl-L-aspartate | L-alanyl-L-aspartate + H2O <-> L-alanine + L-aspartate | cytoplasm | 3.4.11.23 | Q7K_RS0112520 or Q7K_RS0102140 or Q7K_RS0122140 or Q7K_RS0106225 or Q7K_RS0121800 or Q7K_RS0101655 | -
ALAGLN1c: Hydrolysis of L-alanyl-L-glutamine | L-alanyl-L-glutamine + H2O <-> L-alanine + L-glutamine | cytoplasm | 3.4.11.23 | Q7K_RS0112520 or Q7K_RS0102140 or Q7K_RS0122140 or Q7K_RS0106225 or Q7K_RS0121800 or Q7K_RS0101655 | -
ALAGLU1c: Hydrolysis of L-alanyl-L-glutamate | L-alanyl-L-glutamate + H2O <-> L-alanine + L-glutamate | cytoplasm | 3.4.11.23 | Q7K_RS0112520 or Q7K_RS0102140 or Q7K_RS0122140 or Q7K_RS0106225 or Q7K_RS0121800 or Q7K_RS0101655 | -
ALAGLY1c: Hydrolysis of L-alanylglycine | L-alanylglycine + H2O <-> L-alanine + Glycine | cytoplasm | 3.4.11.23 | Q7K_RS0102140 or Q7K_RS0112520 or Q7K_RS0122140 or Q7K_RS0106225 or Q7K_RS0121800 or Q7K_RS0101655 | -
ALAHIS1c: Hydrolysis of L-alanyl-L-histidine | L-alanyl-L-histidine + H2O <-> L-alanine + L-histidine | cytoplasm | 3.4.11.23 | Q7K_RS0102140 or Q7K_RS0112520 or Q7K_RS0122140 or Q7K_RS0106225 or Q7K_RS0121800 or Q7K_RS0101655 | -
ALALEU1c: Hydrolysis of L-alanyl-L-leucine | L-alanyl-L-leucine + H2O <-> L-alanine + L-leucine | cytoplasm | 3.4.11.23 | Q7K_RS0112520 or Q7K_RS0102140 or Q7K_RS0122140 or Q7K_RS0106225 or Q7K_RS0121800 or Q7K_RS0101655 | -
ALATHR1c: Hydrolysis of L-alanyl-L-threonine | L-alanyl-L-threonine + H2O <-> L-alanine + L-threonine | cytoplasm | 3.4.11.23 | Q7K_RS0102140 or Q7K_RS0112520 or Q7K_RS0122140 or Q7K_RS0106225 or Q7K_RS0121800 or Q7K_RS0101655 | -
METALA1c: Hydrolysis of L-methionyl-L-alanine | H2O + L-methionyl-L-alanine <-> L-alanine + L-methionine | cytoplasm | 3.4.11.23 | Q7K_RS0112520 or Q7K_RS0102140 or Q7K_RS0122140 or Q7K_RS0106225 or Q7K_RS0121800 or Q7K_RS0101655 | -
GLYMET1c: Hydrolysis of Glycyl-L-methionine | Glycyl-L-methionine + H2O <-> Glycine + L-methionine | cytoplasm | 3.4.11.23 | Q7K_RS0112520 or Q7K_RS0102140 or Q7K_RS0122140 or Q7K_RS0106225 or Q7K_RS0121800 or Q7K_RS0101655 | -
GLYASN1c: Hydrolysis of Glycyl-L-asparagine | Glycyl-L-asparagine + H2O <-> L-asparagine + Glycine | cytoplasm | 3.4.11.23 | Q7K_RS0102140 or Q7K_RS0112520 or Q7K_RS0122140 or Q7K_RS0106225 or Q7K_RS0121800 or Q7K_RS0101655 | -
GLYASP1c: Hydrolysis of Glycyl-L-aspartate | Glycyl-L-aspartate + H2O <-> L-aspartate + Glycine | cytoplasm | 3.4.11.23 | Q7K_RS0102140 or Q7K_RS0112520 or Q7K_RS0122140 or Q7K_RS0106225 or Q7K_RS0121800 or Q7K_RS0101655 | -
GLYGLN1c: Hydrolysis of Glycyl-L-glutamine | Glycyl-L-glutamine + H2O <-> L-glutamine + Glycine | cytoplasm | 3.4.11.23 | Q7K_RS0112520 or Q7K_RS0102140 or Q7K_RS0122140 or Q7K_RS0106225 or Q7K_RS0121800 or Q7K_RS0101655 | -
GLYGLU1c: Hydrolysis of Glycyl-L-glutamate | Glycyl-L-glutamate + H2O <-> L-glutamate + Glycine | cytoplasm | 3.4.11.23 | Q7K_RS0112520 or Q7K_RS0102140 or Q7K_RS0122140 or Q7K_RS0106225 or Q7K_RS0121800 or Q7K_RS0101655 | -
GLYLEUHYDROc: Hydrolysis of Glycylleucine | Glycylleucine + H2O <-> Glycine + L-leucine | cytoplasm | 3.4.11.2 | Q7K_RS0112520 or Q7K_RS0102140 or Q7K_RS0122140 or Q7K_RS0106225 or Q7K_RS0121800 or Q7K_RS0101655 | -
GLYPHEHYc: Hydrolysis of Glycylphenylalanine | Glycylphenylalanine + H2O <-> Glycine + L-phenylalanine | cytoplasm | 3.4.11.2 | Q7K_RS0112520 or Q7K_RS0102140 or Q7K_RS0122140 or Q7K_RS0106225 or Q7K_RS0121800 or Q7K_RS0101655 | -
GLYPROPRO1c: Hydrolysis of Prolylglycine | Glycylproline + H2O <-> Glycine + L-proline | cytoplasm | 3.4.13.18 | Q7K_RS0112520 or Q7K_RS0102140 or Q7K_RS0122140 or Q7K_RS0106225 or Q7K_RS0121800 or Q7K_RS0101655 | -
GLYTYR1c: Hydrolysis of Glycyl-L-tyrosine | Glycyl-L-tyrosine + H2O <-> Glycine + L-tyrosine | cytoplasm | 3.4.11.23 | Q7K_RS0102140 or Q7K_RS0112520 or Q7K_RS0122140 or Q7K_RS0106225 or Q7K_RS0121800 or Q7K_RS0101655 | -
AMPTASEGC: Gly-Cys aminopeptidase | Gly-Cys + H2O -> L-cysteine + Glycine | cytoplasm | - | Q7K_RS0102140 or Q7K_RS0112520 or Q7K_RS0122140 or Q7K_RS0106225 or Q7K_RS0121800 or Q7K_RS0101655 | -

Genes: Q7K_RS0112520, Q7K_RS0102140, Q7K_RS0122140, Q7K_RS0106225, Q7K_RS0121800, Q7K_RS0101655